A KEGG organism pathway
Organism: Candidatus Electrothrix aestuarii (Prokaryotes > Bacteria > Thermodesulfobacteriota > Electrothrix)
Genes are placed on KEGG's reference pathway by orthology. The organism may not use every step.
Only part of this genome's gene assignments is listed here.

Genes
* Q3M24_05270: serine O-acetyltransferase [K00640; EC 2.3.1.30]

Name of this pathway: Exopolysaccharide biosynthesis - Candidatus Electrothrix aestuarii
KEGG pathway eaj00543
Class: Metabolism > Glycan biosynthesis and metabolism

Extracellular polysaccharides or exopolysaccharides (EPS) are diverse macromolecules synthesized by microorganisms and secreted into the surrounding environment. Major parts of biofilms for bacterial communities are formed by exopolysaccharides, such as colonic acid, alginate, Psl polysaccharide, poly-N-acetyl-glucosamine and vibrio polysaccharide. Other examples of EPSs include amylovoran and stewartan in plant-pathogenic bacteria, as well as industrially used xanthan.
